Organism: Marinilabilia rubra. Proteins placed by automatic annotation (unreviewed entries).

Sub-pathway: menaquinol from 1,4-dihydroxy-2-naphthoate
Step 1 of 2: 1,4-dihydroxy-2-naphthoate polyprenyltransferase (EC 2.5.1.74). Genes: menA (DDZ16_14485, A0A2U2B6H7)
  an all-trans-polyprenyl diphosphate + 1,4-dihydroxy-2-naphthoate + H(+) = a 2-demethylmenaquinol + CO2 + diphosphate [RHEA:26478]
Step 2 of 2: demethylmenaquinone methyltransferase (EC 2.1.1.163). Genes: menG (DDZ16_15755, A0A2U2B5M9)
  a 2-demethylmenaquinol + S-adenosyl-L-methionine = a menaquinol + S-adenosyl-L-homocysteine + H(+) [RHEA:42640]

Not placed at a step:
Member: 2-succinyl-5-enolpyruvyl-6-hydroxy-3-cyclohexene-1-carboxylic-acid synthase (EC 2.2.1.9). Genes: menD (DDZ16_16850, A0A2U2B506)
  isochorismate + 2-oxoglutarate + H(+) = 5-enolpyruvoyl-6-hydroxy-2-succinyl-cyclohex-3-ene-1-carboxylate + CO2 [RHEA:25593]
Member: 1,4-dihydroxy-2-naphthoyl-CoA synthase (EC 4.1.3.36). Genes: menB (DDZ16_16845, A0A2U2B515)
  2-succinylbenzoyl-CoA + H(+) = 1,4-dihydroxy-2-naphthoyl-CoA + H2O [RHEA:26562]

Pathway: menaquinone biosynthesis (quinol/quinone metabolism) in Marinilabilia rubra.
